Nitrotoluene degradation - Pseudarthrobacter defluvii
KEGG pathway pdel00633
Organism: Pseudarthrobacter defluvii (Prokaryotes > Bacteria > Actinomycetota > Pseudarthrobacter)
Derived from the reference map by orthology, which does not show that the pathway is active here.
Only part of this genome's gene assignments is listed here.
Class: Metabolism > Xenobiotics biodegradation and metabolism

Reactions:
- Trinitrotoluene => 4-Hydroxylamino-2,6-dinitrotoluene. Trinitrotoluene + 2 NADPH + 2 H+ <=> 4-Hydroxylamino-2,6-dinitrotoluene + 2 NADP+ + H2O (R08014, EC 1.-.-.-). Catalysed by N-ethylmaleimide reductase: JCQ34_04185.
- Trinitrotoluene => 4-Hydroxylamino-2,6-dinitrotoluene. Trinitrotoluene + 2 NADH + 2 H+ <=> 4-Hydroxylamino-2,6-dinitrotoluene + 2 NAD+ + H2O (R08017, EC 1.-.-.-). Catalysed by N-ethylmaleimide reductase: JCQ34_04185.
- Trinitrotoluene => 2-Hydroxylamino-4,6-dinitrotoluene. Trinitrotoluene + 2 NADH + 2 H+ <=> 2-Hydroxylamino-4,6-dinitrotoluene + 2 NAD+ + H2O (R08042, EC 1.-.-.-). Catalysed by N-ethylmaleimide reductase: JCQ34_04185.
